# Teichoic acid biosynthesis - Weissella paramesenteroides
KEGG pathway wpa00552
Organism: Weissella paramesenteroides (Prokaryotes > Bacteria > Bacilli > Weissella)
Genes are placed on KEGG's reference pathway by orthology. The organism may not use every step.
Class: Metabolism > Glycan biosynthesis and metabolism

Reactions:
- CDP-choline + (FucNAc4N)1 (GalNAc)2 (Glc)1 (Rib-ol)1 (P)1 (PP-Und)1 => (Cho)1 (FucNAc4N)1 (GalNAc)2 (Glc)1 (Rib-ol)1 (P)2 (PP-Und)1. CDP-choline + G13199 <=> CMP + G13200 (R12821, EC 2.7.8.-). Catalysed by lipopolysaccharide cholinephosphotransferase: CO680_04795.
- di-trans,poly-cis-Undecaprenyl diphosphate => di-trans,poly-cis-Undecaprenyl phosphate. di-trans,poly-cis-Undecaprenyl diphosphate + H2O <=> di-trans,poly-cis-Undecaprenyl phosphate + Orthophosphate (R05627, EC 3.6.1.27). Catalysed by undecaprenyl-diphosphatase: CO680_06165; undecaprenyl-diphosphatase: CO680_07035.
- CDP-glycerol + 4-O-[(2R)-1-Glycerophospho]-N-acetyl-beta-D-mannosaminyl-(1->4)-N-acetyl-alpha-D-glucosaminyl-diphospho-ditrans,octacis-undecaprenol => PolyGroP-WTA. n CDP-glycerol + 4-O-[(2R)-1-Glycerophospho]-N-acetyl-beta-D-mannosaminyl-(1->4)-N-acetyl-alpha-D-glucosaminyl-diphospho-ditrans,octacis-undecaprenol <=> n CMP + PolyGroP-WTA (R12861, EC 2.7.8.12). Catalysed by CDP-glycerol glycerophosphotransferase: CO680_04675, CO680_04740, CO680_04745, CO680_04765.
- PolyGroP-WTA + UDP-D-glucose => alpha-Glycosylated WTA. n UDP-D-glucose + PolyGroP-WTA <=> n UDP + alpha-Glycosylated WTA (R12862, EC 2.4.1.52). Catalysed by poly(glycerol-phosphate) alpha-glucosyltransferase: CO680_07410, CO680_07415.
- Phosphatidylglycerol + Glc2-DAG => GroP-Glc2DAG. Phosphatidylglycerol + Glc2-DAG <=> 1,2-Diacyl-sn-glycerol + GroP-Glc2DAG (R12900, EC 2.7.8.20). Catalysed by lipoteichoic acid synthase: CO680_05790, CO680_08070.
- Phosphatidylglycerol + GroP-Glc2DAG => Polyglycerolphosphate lipoteichoic acid. n Phosphatidylglycerol + GroP-Glc2DAG <=> n 1,2-Diacyl-sn-glycerol + Polyglycerolphosphate lipoteichoic acid (R12901). Catalysed by lipoteichoic acid synthase: CO680_05790, CO680_08070.
- UDP-D-glucose + 1,2-Diacyl-sn-glycerol => alpha-Glc-DAG. UDP-D-glucose + 1,2-Diacyl-sn-glycerol <=> UDP + alpha-Glc-DAG (R12902, EC 2.4.1.337). Catalysed by 1,2-diacylglycerol 3-alpha-glucosyltransferase: CO680_05810.
- UDP-D-galactose + alpha-Glc-DAG => GalGlc-DAG. UDP-D-galactose + alpha-Glc-DAG <=> UDP + GalGlc-DAG (R12903, EC 2.4.1.-). Catalysed by 1,2-diacylglycerol-3-alpha-glucose alpha-1,2-galactosyltransferase: CO680_05805.
- Phosphatidylglycerol + GroP-Gal-Glc-DAG => Polyglycerolphosphate lipoteichoic acid. n Phosphatidylglycerol + GroP-Gal-Glc-DAG <=> n 1,2-Diacyl-sn-glycerol + Polyglycerolphosphate lipoteichoic acid (R12813). Catalysed by lipoteichoic acid synthase: CO680_05790, CO680_08070.

Other genes on the map:
- CO680_04445: transcriptional regulator [K01005; EC 2.7.8.-]
- CO680_07965: transcriptional regulator [K01005; EC 2.7.8.-]
